Sulfate assimilation in Quiscalus mexicanus

Class: Sulfur metabolism. Proteins placed by automatic annotation (unreviewed entries).

Other members. Genes: Papss1 (QUIMEX_R03629, A0A7L2F9X0), Papss2 (QUIMEX_R02140, A0A7L2FPI9)
